# Valine, leucine and isoleucine degradation - Paenibacillus algicola
KEGG pathway palo00280
Organism: Paenibacillus algicola (Prokaryotes > Bacteria > Bacilli > Paenibacillus)
Derived from the reference map by orthology, which does not show that the pathway is active here.
Class: Metabolism > Amino acid metabolism

[Reactions]
L-Leucine <=> 4-Methyl-2-oxopentanoate. L-Leucine + 2-Oxoglutarate <=> 4-Methyl-2-oxopentanoate + L-Glutamate (R01090, EC 2.6.1.42). Catalysed by branched-chain amino acid aminotransferase: E6C60_2270.
4-Methyl-2-oxopentanoate + Thiamin diphosphate => 3-Methyl-1-hydroxybutyl-ThPP. 4-Methyl-2-oxopentanoate + Thiamin diphosphate <=> 3-Methyl-1-hydroxybutyl-ThPP + CO2 (R07601, EC 1.2.4.4). Catalysed by 2-oxoisovalerate dehydrogenase E1 component subunit alpha: E6C60_1771; 2-oxoisovalerate dehydrogenase E1 component subunit beta: E6C60_1772.
3-Methyl-1-hydroxybutyl-ThPP + Enzyme N6-(lipoyl)lysine <=> [Dihydrolipoyllysine-residue (2-methylpropanoyl)transferase] S-(3-methylbutanoyl)dihydrolipoyllysine + Thiamin diphosphate (R07602, EC 1.2.4.4). Catalysed by 2-oxoisovalerate dehydrogenase E1 component subunit alpha: E6C60_1771; 2-oxoisovalerate dehydrogenase E1 component subunit beta: E6C60_1772.
[Dihydrolipoyllysine-residue (2-methylpropanoyl)transferase] S-(3-methylbutanoyl)dihydrolipoyllysine => 3-Methylbutanoyl-CoA + Enzyme N6-(dihydrolipoyl)lysine. 3-Methylbutanoyl-CoA + Enzyme N6-(dihydrolipoyl)lysine <=> CoA + [Dihydrolipoyllysine-residue (2-methylpropanoyl)transferase] S-(3-methylbutanoyl)dihydrolipoyllysine (R04097, EC 2.3.1.168). Catalysed by 2-oxoisovalerate dehydrogenase E2 component (dihydrolipoyl transacylase): E6C60_1773.
Enzyme N6-(dihydrolipoyl)lysine => Enzyme N6-(lipoyl)lysine. Enzyme N6-(dihydrolipoyl)lysine + NAD+ <=> Enzyme N6-(lipoyl)lysine + NADH + H+ (R07618, EC 1.8.1.4). Catalysed by dihydrolipoyl dehydrogenase: E6C60_1770, E6C60_2074.
3-Methyl-2-oxobutanoic acid + Thiamin diphosphate => 2-Methyl-1-hydroxypropyl-ThPP. 3-Methyl-2-oxobutanoic acid + Thiamin diphosphate <=> 2-Methyl-1-hydroxypropyl-ThPP + CO2 (R07599, EC 1.2.4.4). Catalysed by 2-oxoisovalerate dehydrogenase E1 component subunit alpha: E6C60_1771; 2-oxoisovalerate dehydrogenase E1 component subunit beta: E6C60_1772.
2-Methyl-1-hydroxypropyl-ThPP + Enzyme N6-(lipoyl)lysine <=> [Dihydrolipoyllysine-residue (2-methylpropanoyl)transferase] S-(2-methylpropanoyl)dihydrolipoyllysine + Thiamin diphosphate (R07600, EC 1.2.4.4). Catalysed by 2-oxoisovalerate dehydrogenase E1 component subunit alpha: E6C60_1771; 2-oxoisovalerate dehydrogenase E1 component subunit beta: E6C60_1772.
(S)-3-Methyl-2-oxopentanoic acid + Thiamin diphosphate => 2-Methyl-1-hydroxybutyl-ThPP. (S)-3-Methyl-2-oxopentanoic acid + Thiamin diphosphate <=> 2-Methyl-1-hydroxybutyl-ThPP + CO2 (R07603, EC 1.2.4.4). Catalysed by 2-oxoisovalerate dehydrogenase E1 component subunit alpha: E6C60_1771; 2-oxoisovalerate dehydrogenase E1 component subunit beta: E6C60_1772.
Enzyme N6-(lipoyl)lysine + 2-Methyl-1-hydroxybutyl-ThPP => [Dihydrolipoyllysine-residue (2-methylpropanoyl)transferase] S-(2-methylbutanoyl)dihydrolipoyllysine + Thiamin diphosphate. 2-Methyl-1-hydroxybutyl-ThPP + Enzyme N6-(lipoyl)lysine <=> [Dihydrolipoyllysine-residue (2-methylpropanoyl)transferase] S-(2-methylbutanoyl)dihydrolipoyllysine + Thiamin diphosphate (R07604, EC 1.2.4.4). Catalysed by 2-oxoisovalerate dehydrogenase E1 component subunit alpha: E6C60_1771; 2-oxoisovalerate dehydrogenase E1 component subunit beta: E6C60_1772.
[Dihydrolipoyllysine-residue (2-methylpropanoyl)transferase] S-(2-methylbutanoyl)dihydrolipoyllysine => (S)-2-Methylbutanoyl-CoA + Enzyme N6-(dihydrolipoyl)lysine. (S)-2-Methylbutanoyl-CoA + Enzyme N6-(dihydrolipoyl)lysine <=> CoA + [Dihydrolipoyllysine-residue (2-methylpropanoyl)transferase] S-(2-methylbutanoyl)dihydrolipoyllysine (R03174, EC 2.3.1.168). Catalysed by 2-oxoisovalerate dehydrogenase E2 component (dihydrolipoyl transacylase): E6C60_1773.
[Dihydrolipoyllysine-residue (2-methylpropanoyl)transferase] S-(2-methylpropanoyl)dihydrolipoyllysine => 2-Methylpropanoyl-CoA + Enzyme N6-(dihydrolipoyl)lysine. 2-Methylpropanoyl-CoA + Enzyme N6-(dihydrolipoyl)lysine <=> CoA + [Dihydrolipoyllysine-residue (2-methylpropanoyl)transferase] S-(2-methylpropanoyl)dihydrolipoyllysine (R02662, EC 2.3.1.168). Catalysed by 2-oxoisovalerate dehydrogenase E2 component (dihydrolipoyl transacylase): E6C60_1773.
(S)-3-Hydroxyisobutyrate <=> (S)-Methylmalonate semialdehyde. (S)-3-Hydroxyisobutyrate + NAD+ <=> (S)-Methylmalonate semialdehyde + NADH + H+ (R05066, EC 1.1.1.31). Catalysed by 3-hydroxyisobutyrate dehydrogenase: E6C60_0990.
L-Valine <=> 3-Methyl-2-oxobutanoic acid. L-Valine + 2-Oxoglutarate <=> 3-Methyl-2-oxobutanoic acid + L-Glutamate (R01214, EC 2.6.1.42). Catalysed by branched-chain amino acid aminotransferase: E6C60_2270.
L-Isoleucine <=> (S)-3-Methyl-2-oxopentanoic acid. L-Isoleucine + 2-Oxoglutarate <=> (S)-3-Methyl-2-oxopentanoic acid + L-Glutamate (R02199, EC 2.6.1.42). Catalysed by branched-chain amino acid aminotransferase: E6C60_2270.
L-3-Aminoisobutanoate <=> (S)-Methylmalonate semialdehyde. L-3-Aminoisobutanoate + 2-Oxoglutarate <=> (S)-Methylmalonate semialdehyde + L-Glutamate (R04188, EC 2.6.1.22). Catalysed by 4-aminobutyrate aminotransferase / (S)-3-amino-2-methylpropionate transaminase / 5-aminovalerate transaminase: E6C60_0389.
